Organism: Leeia aquatica. Proteins placed by automatic annotation (unreviewed entries).

Sub-pathway: L-homoserine from L-aspartate
Step 1 of 3: aspartate kinase (EC 2.7.2.4). Genes: HF682_02330 (A0A847S4C5)
  L-aspartate + ATP = 4-phospho-L-aspartate + ADP [RHEA:23776]
Step 2 of 3: aspartate-semialdehyde dehydrogenase (EC 1.2.1.11). Genes: asd (HF682_02225, A0A847S8P0)
  L-aspartate 4-semialdehyde + phosphate + NADP(+) = 4-phospho-L-aspartate + NADPH + H(+) [RHEA:24284]

Sub-pathway: O-succinyl-L-homoserine from L-homoserine
Step 1 of 1: homoserine O-succinyltransferase (EC 2.3.1.46). Genes: metXS (HF682_13740, A0A847SJX9)
  L-homoserine + succinyl-CoA = O-succinyl-L-homoserine + CoA [RHEA:22008]

Sub-pathway: L-homocysteine from O-succinyl-L-homoserine
Step 1 of 1. Genes: metZ (HF682_02155, A0A847SDE3)
  O-succinyl-L-homoserine + hydrogen sulfide = L-homocysteine + succinate [RHEA:27826]

Sub-pathway: L-methionine from L-homocysteine (MetE route)
Step 1 of 1: 5-methyltetrahydropteroyltriglutamate--homocysteine S-methyltransferase (EC 2.1.1.14). Genes: metE (HF682_06135, A0A847SB26)
  5-methyltetrahydropteroyltri-L-glutamate + L-homocysteine = tetrahydropteroyltri-L-glutamate + L-methionine [RHEA:21196]

Sub-pathway: L-methionine from L-homocysteine (MetH route)
Step 1 of 1: methionine synthase (EC 2.1.1.13). Genes: metH (HF682_13600, A0A847S8A7)
  (6S)-5-methyl-5,6,7,8-tetrahydrofolate + L-homocysteine = (6S)-5,6,7,8-tetrahydrofolate + L-methionine [RHEA:11172]

Not placed at a step:
Other members. Genes: HF682_12820 (A0A847S2K1)

Pathway: L-methionine biosynthesis via de novo pathway (amino-acid biosynthesis) in Leeia aquatica.
